Pathway: Butanoate metabolism - Fusobacterium necrophorum subsp. funduliforme
KEGG pathway fnf00650
Organism: Fusobacterium necrophorum subsp. funduliforme (Prokaryotes > Bacteria > Fusobacteriota > Fusobacterium)
Derived from the reference map by orthology, which does not show that the pathway is active here.
Class: Metabolism > Carbohydrate metabolism

Reactions
  Acetyl-CoA <=> Acetoacetyl-CoA. 2 Acetyl-CoA <=> CoA + Acetoacetyl-CoA (R00238, EC 2.3.1.9). Catalysed by acetyl-CoA C-acetyltransferase: BSQ88_04235.
  Acetoacetyl-CoA <=> Acetoacetate. Acetoacetyl-CoA + Acetate <=> Acetoacetate + Acetyl-CoA (R01359, EC 2.8.3.8). Catalysed by acetate CoA/acetoacetate CoA-transferase alpha subunit: BSQ88_01640; acetate CoA/acetoacetate CoA-transferase beta subunit: BSQ88_01645.
  Pyruvate => Acetyl-CoA. Acetyl-CoA + Formate <=> CoA + Pyruvate (R00212, EC 2.3.1.54). Catalysed by formate C-acetyltransferase: pflB (BSQ88_03495).
  Pyruvate => Acetyl-CoA. 2 Reduced ferredoxin + Acetyl-CoA + CO2 + 2 H+ <=> 2 Oxidized ferredoxin + Pyruvate + CoA (R01196, EC 1.2.7.1). Catalysed by pyruvate-ferredoxin/flavodoxin oxidoreductase: nifJ (BSQ88_01015), nifJ (BSQ88_08030).
  Butanoyl-CoA => Crotonoyl-CoA. Butanoyl-CoA + FAD <=> FADH2 + Crotonoyl-CoA (R01175, EC 1.3.8.1). Catalysed by butyryl-CoA dehydrogenase: BSQ88_03265.
  Butanoyl-CoA <=> Butanoic acid. Butanoyl-CoA + Acetate <=> Butanoic acid + Acetyl-CoA (R01179, EC 2.8.3.8). Catalysed by acetate CoA/acetoacetate CoA-transferase alpha subunit: BSQ88_01640; acetate CoA/acetoacetate CoA-transferase beta subunit: BSQ88_01645.
  Crotonoyl-CoA <=> (S)-3-Hydroxybutanoyl-CoA. (S)-3-Hydroxybutanoyl-CoA <=> Crotonoyl-CoA + H2O (R03026, EC 4.2.1.150). Catalysed by short-chain-enoyl-CoA hydratase: BSQ88_04010, BSQ88_04045, BSQ88_09480.
  (S)-3-Hydroxybutanoyl-CoA <=> Acetoacetyl-CoA. (S)-3-Hydroxybutanoyl-CoA + NADP+ <=> Acetoacetyl-CoA + NADPH + H+ (R01976, EC 1.1.1.157). Catalysed by 3-hydroxybutyryl-CoA dehydrogenase: BSQ88_09475.
  (R)-3-Hydroxybutanoyl-CoA <=> Crotonoyl-CoA. (R)-3-Hydroxybutanoyl-CoA <=> Crotonoyl-CoA + H2O (R03027, EC 4.2.1.55). Catalysed by 3-hydroxybutyryl-CoA dehydratase: BSQ88_04040, BSQ88_06305.
  4-Hydroxybutanoic acid <=> Succinate semialdehyde. 4-Hydroxybutanoic acid + NAD+ <=> Succinate semialdehyde + NADH + H+ (R01644, EC 1.1.1.61). Catalysed by 4-hydroxybutyrate dehydrogenase: BSQ88_08650.
  Vinylacetyl-CoA <=> Crotonoyl-CoA (R03031, EC 5.3.3.3). Catalysed by 4-hydroxybutyryl-CoA dehydratase / vinylacetyl-CoA-Delta-isomerase: BSQ88_08665.
  2-Hydroxyglutarate <=> 2-Hydroxyglutaryl-CoA. Acetyl-CoA + 2-Hydroxyglutarate <=> Acetate + 2-Hydroxyglutaryl-CoA (R04000, EC 2.8.3.12). Catalysed by glutaconate CoA-transferase, subunit A: BSQ88_06960; glutaconate CoA-transferase, subunit B: BSQ88_06955.
  Glutaconyl-1-CoA => Crotonoyl-CoA. Glutaconyl-1-CoA <=> Crotonoyl-CoA + CO2 (R03028, EC 7.2.4.5). Catalysed by glutaconyl-CoA decarboxylase subunit alpha: BSQ88_06950; carboxybiotin decarboxylase: BSQ88_03985, BSQ88_06965; glutaconyl-CoA/methylmalonyl-CoA decarboxylase subunit gamma: BSQ88_06970; glutaconyl-CoA/methylmalonyl-CoA decarboxylase subunit delta: BSQ88_03975, BSQ88_06975.
  4-Hydroxybutanoic acid <=> 4-Hydroxybutyryl-CoA. 4-Hydroxybutanoic acid + Acetyl-CoA <=> 4-Hydroxybutyryl-CoA + Acetate (R05336, EC 2.8.3.-). Catalysed by 4-hydroxybutyrate CoA-transferase: BSQ88_08655.
  4-Hydroxybutyryl-CoA <=> Crotonoyl-CoA. 4-Hydroxybutyryl-CoA <=> Crotonoyl-CoA + H2O (R10782, EC 4.2.1.120). Catalysed by 4-hydroxybutyryl-CoA dehydratase / vinylacetyl-CoA-Delta-isomerase: BSQ88_08665.
